A KEGG organism pathway
Organism: Eikenella exigua (Prokaryotes > Bacteria > Betaproteobacteria > Eikenella)
Projected from a reference pathway through KEGG orthologs, so not all of it need apply to this organism.

Reactions
- Succinate semialdehyde => Succinate. Succinate semialdehyde + NAD+ + H2O <=> Succinate + NADH + H+ (R00713, EC 1.2.1.16, 1.2.1.24). Catalysed by succinate-semialdehyde dehydrogenase / glutarate-semialdehyde dehydrogenase: EZJ17_03530; succinate-semialdehyde dehydrogenase: EZJ17_06110.
- Succinate semialdehyde => Succinate. Succinate semialdehyde + NADP+ + H2O <=> Succinate + NADPH + H+ (R00714, EC 1.2.1.16, 1.2.1.79). Catalysed by succinate-semialdehyde dehydrogenase / glutarate-semialdehyde dehydrogenase: EZJ17_03530; succinate-semialdehyde dehydrogenase: EZJ17_06110.
- L-Glutamate <=> Ammonia + 2-Oxoglutarate. L-Glutamate + NAD+ + H2O <=> 2-Oxoglutarate + Ammonia + NADH + H+ (R00243, EC 1.4.1.2). Catalysed by glutamate dehydrogenase: EZJ17_05635.
- L-Glutamate <=> Ammonia + 2-Oxoglutarate. L-Glutamate + NADP+ + H2O <=> 2-Oxoglutarate + Ammonia + NADPH + H+ (R00248, EC 1.4.1.4). Catalysed by glutamate dehydrogenase (NADP+): EZJ17_05205.
- L-Glutamate => L-Glutamine. ATP + L-Glutamate + Ammonia <=> ADP + Orthophosphate + L-Glutamine (R00253, EC 6.3.1.2). Catalysed by glutamine synthetase: glnA (EZJ17_04155).
- L-Glutamine => Ammonia + L-Glutamate. L-Glutamine + H2O <=> L-Glutamate + Ammonia (R00256, EC 6.3.5.5). Catalysed by carbamoyl-phosphate synthase large subunit: carB (EZJ17_00470); carbamoyl-phosphate synthase small subunit: EZJ17_07150.
- L-Glutamine => Carbamoyl phosphate. 2 ATP + L-Glutamine + HCO3- + H2O <=> 2 ADP + Orthophosphate + L-Glutamate + Carbamoyl phosphate (R00575, EC 6.3.5.5). Catalysed by carbamoyl-phosphate synthase large subunit: carB; carbamoyl-phosphate synthase small subunit: EZJ17_07150.
- L-Glutamine => D-Glucosamine 6-phosphate. L-Glutamine + D-Fructose 6-phosphate <=> L-Glutamate + D-Glucosamine 6-phosphate (R00768, EC 2.6.1.16). Catalysed by glutamine---fructose-6-phosphate transaminase (isomerizing): glmS (EZJ17_03145).
- L-Glutamine => 5-Phosphoribosylamine. 5-Phosphoribosylamine + Diphosphate + L-Glutamate <=> L-Glutamine + 5-Phospho-alpha-D-ribose 1-diphosphate + H2O (R01072, EC 2.4.2.14). Catalysed by amidophosphoribosyltransferase: purF (EZJ17_01760).
- (S)-1-Pyrroline-5-carboxylate <=> L-Glutamate. (S)-1-Pyrroline-5-carboxylate + NAD+ + 2 H2O <=> L-Glutamate + NADH + H+ (R00707, EC 1.2.1.88). Catalysed by RHH-type transcriptional regulator, proline utilization regulon repressor / proline dehydrogenase / delta 1-pyrroline-5-carboxylate dehydrogenase: putA (EZJ17_09215).
- (S)-1-Pyrroline-5-carboxylate <=> L-Glutamate. (S)-1-Pyrroline-5-carboxylate + NADP+ + 2 H2O <=> L-Glutamate + NADPH + H+ (R00708, EC 1.2.1.88). Catalysed by RHH-type transcriptional regulator, proline utilization regulon repressor / proline dehydrogenase / delta 1-pyrroline-5-carboxylate dehydrogenase: putA.
- L-Aspartate => Fumarate. L-Aspartate <=> Fumarate + Ammonia (R00490, EC 4.3.1.1). Catalysed by aspartate ammonia-lyase: aspA (EZJ17_03020).
- L-Aspartate => N6-(1,2-Dicarboxyethyl)-AMP. GTP + IMP + L-Aspartate <=> GDP + Orthophosphate + N6-(1,2-Dicarboxyethyl)-AMP (R01135, EC 6.3.4.4). Catalysed by adenylosuccinate synthase: EZJ17_08055.
- N6-(1,2-Dicarboxyethyl)-AMP => Fumarate. N6-(1,2-Dicarboxyethyl)-AMP <=> Fumarate + AMP (R01083, EC 4.3.2.2). Catalysed by adenylosuccinate lyase: purB (EZJ17_09445).
- L-Aspartate => N-Carbamoyl-L-aspartate. Carbamoyl phosphate + L-Aspartate <=> Orthophosphate + N-Carbamoyl-L-aspartate (R01397, EC 2.1.3.2). Catalysed by aspartate carbamoyltransferase catalytic subunit: pyrB (EZJ17_00065); aspartate carbamoyltransferase regulatory subunit: EZJ17_00055.
- L-Aspartate => N-(L-Arginino)succinate. ATP + L-Citrulline + L-Aspartate <=> AMP + Diphosphate + N-(L-Arginino)succinate (R01954, EC 6.3.4.5). Catalysed by argininosuccinate synthase: argG (EZJ17_02075).
- N-(L-Arginino)succinate => Fumarate. N-(L-Arginino)succinate <=> Fumarate + L-Arginine (R01086, EC 4.3.2.1). Catalysed by argininosuccinate lyase: argH (EZJ17_03250).

The pathway described above: Alanine, aspartate and glutamate metabolism - Eikenella exigua
KEGG pathway eex00250
Class: Metabolism > Amino acid metabolism
